Organism: Desulfosporosinus fructosivorans. Proteins placed by automatic annotation (unreviewed entries).

Sub-pathway: S-adenosyl-L-methionine from L-methionine
Step 1 of 1: methionine adenosyltransferase (EC 2.5.1.6). Genes: metK (E4K67_03840, A0A4Z0RCT4)
  L-methionine + ATP + H2O = S-adenosyl-L-methionine + phosphate + diphosphate [RHEA:21080]

Pathway: S-adenosyl-L-methionine biosynthesis (amino-acid biosynthesis) in Desulfosporosinus fructosivorans.
